Amino acid metabolism > glutamate group amino acid biosynthesis > glutamate-derived amino acids > gamma-aminobutyrate (GABA) > glutamate decarboxylase (GAD)
Beta vulgaris subsp. vulgaris, MapMan bin assignment (MapMan store resource 534)

Identifier: 4.1.1.3.1
Parent bin: Amino acid metabolism > glutamate group amino acid biosynthesis > glutamate-derived amino acids > gamma-aminobutyrate (GABA)

Genes assigned to this bin (6):
bv1_023250_tmsm bv6_131740_cpod bv8_188810_szic bv6_131780_uxzh bv6_131770_ahiq bv9_214920_cyaf
